Organism: Cutaneotrichosporon oleaginosum. Proteins placed by automatic annotation (unreviewed entries).

Sub-pathway: L-glutamate from L-proline
Step 2 of 2: L-glutamate gamma-semialdehyde dehydrogenase (EC 1.2.1.88). Genes: CC85DRAFT_307464 (A0A0J0XRG7), CC85DRAFT_282127 (A0A0J0XY66)
  L-glutamate 5-semialdehyde + NAD(+) + H2O = L-glutamate + NADH + 2 H(+) [RHEA:30235]

Pathway: L-proline degradation into L-glutamate (amino-acid degradation) in Cutaneotrichosporon oleaginosum.
